Organism: Solidesulfovibrio magneticus RS-1. Proteins placed by automatic annotation (unreviewed entries).

Member: glycine hydroxymethyltransferase (EC 2.1.2.1). Genes: glyA (DMR_14920, C4XNK8), glyA (DMR_39990, C4XNY9)
  (6R)-5,10-methylene-5,6,7,8-tetrahydrofolate + glycine + H2O = (6S)-5,6,7,8-tetrahydrofolate + L-serine [RHEA:15481]
Member: methylenetetrahydrofolate reductase (NADH) (EC 1.5.1.54); methylenetetrahydrofolate reductase [NAD(P)H] (EC 1.5.1.20). Genes: metF (DMR_16040, C4XPB4)
  (6S)-5-methyl-5,6,7,8-tetrahydrofolate + NAD(+) = (6R)-5,10-methylene-5,6,7,8-tetrahydrofolate + NADH + H(+) [RHEA:19821]

Pathway: tetrahydrofolate interconversion (one-carbon metabolism) in Solidesulfovibrio magneticus RS-1.
